cetuximab pharmacodynamics pathway
Ictidomys tridecemlineatus, Rat Genome Database Pathway Ontology annotations

The pathway of cetuxiumab-target interaction and of the biochemical or physiological responses to drug. The drug interferes with the epidermal growth factor receptor (EGFR) and is used for the treatment of certain cancer types. Genetic variations can cause differences in the response of the organism to the drug.

Identifier: PW:0002373
Parent terms: is a cetuximab drug pathway
Evidence codes: ISO sequence orthology

Genes annotated directly (1):
- Egfr (epidermal growth factor receptor): ISO from SMPDB
